# Protein biosynthesis > ribosome biogenesis > large ribosomal subunit (LSU) > LSU processome > pre-60S ribosomal subunit nuclear assembly > regulatory GTPase (NOG1)

Organism: Secale cereale
Source: MapMan bin assignment (PLAZA 5.0)

Genes assigned to this bin (3):
- GWHGASIY021203
- GWHGASIY021212
- GWHGASIY024104

Identifier: 17.1.2.2.1.14
Parent bin: Protein biosynthesis > ribosome biogenesis > large ribosomal subunit (LSU) > LSU processome > pre-60S ribosomal subunit nuclear assembly
